GDP-L-fucose biosynthesis II (from L-fucose)

Organism: Elaeis guineensis
Source: OilpalmCyc enzyme list, placed on PMN pathways by enzyme name (computationally predicted pathway/genome database)

Identifier: PWY-6
Synonyms: GDP-L-fucose biosynthesis (salvage pathway)
Pathway class: GDP-sugar Biosynthesis
Evidence in the reference record: author statement, experimental
References: PMID 5704313

Summary (from the reference record of this pathway):
General Information: L-Fucose is an important monosaccharide found in a diverse array of organisms. It is a carbohydrate component of bacterial lipopolysaccharides, mammalian and plant glycoproteins (such as the human antigenic glycoproteins or glycolipids of erythrocyte membranes) and various plant cell wall polysaccharides. It is found in xyloglucans and rhamnogalacturonans I and II. Fucosylation is performed by fucosyltransferases which require the activated form GDP-L-fucose (GDP-Fuc) as the donor substrate. The formation of UDP-Fuc occurs via two routes: a) a salvage pathway leading to the formation of UDP-Fuc from free L-fucose (this pathway), and b) a de novo synthesis route from GDP-D-mannose (GDP-L-fucose biosynthesis I (from GDP-D-mannose)). In plants, biosynthesis of GDP-L-fucose is thought to occur mainly through de novo synthesis. The primary role of the sugar salvage pathways is presumed to be in the recycling of sugars derived from the turnover of macromolecules such as polysaccharides, galactolipids and proteoglycans, which have sugar components. Although the presence of GDP-L-fucose pyrophosphorylase activity in sycamore cell cultures and corn roots has been suggested [PMID 5704313, 646802] no enzyme of this pathway have yet been described in plants.

Reactions in order:
1. L-fucopyranose + ATP => β-L-fucose 1-phosphate + ADP + H+ (EC 2.7.1.52; FUCOKINASE-RXN)
   enzyme: L-fucokinase, encoded by p5.00_sc00016_p0165
2. H+ + β-L-fucose 1-phosphate + GTP => GDP-β-L-fucose + diphosphate (EC 2.7.7.30; 2.7.7.30-RXN)
   enzyme: GDP-L-fucose pyrophosphorylase, encoded by p5.00_sc00016_p0165

Genes (1): p5.00_sc00016_p0165
